Organism: Pseudomonas simiae. Proteins placed by automatic annotation (unreviewed entries).

Member: starch synthase (EC 2.4.1.21). Genes: glgA (PS417_14480, A0A1N7UFW4)
  [(1->4)-alpha-D-glucosyl](n) + ADP-alpha-D-glucose = [(1->4)-alpha-D-glucosyl](n+1) + ADP + H(+) [RHEA:18189]
Other members. Genes: glgB (PS417_12805, U1TLU0)

Pathway: glycogen biosynthesis (glycan biosynthesis) in Pseudomonas simiae.
